Protein modification > glycosylation > N-linked glycosylation > dolichol-phosphate biosynthesis > cis-prenyltransferase (LEW1)
Beta vulgaris subsp. vulgaris, MapMan bin assignment (MapMan store resource 534)

Identifier: 18.1.1.1.3
Parent bin: Protein modification > glycosylation > N-linked glycosylation > dolichol-phosphate biosynthesis

Genes assigned to this bin (1):
- bv9_217680_syyg
